# D-Amino acid metabolism - Marinobacter nanhaiticus
KEGG pathway mnk00470
Organism: Marinobacter nanhaiticus (Prokaryotes > Bacteria > other Gammaproteobacteria > Marinobacter)
Derived from the reference map by orthology, which does not show that the pathway is active here.
Only part of this genome's gene assignments is listed here.
Class: Metabolism > Metabolism of other amino acids

Reactions
- L-Alanine <=> D-Alanine (R00401, EC 5.1.1.1). Catalysed by alanine racemase: alr (RE428_36260).
- D-Alanine => D-Alanyl-D-alanine. ATP + 2 D-Alanine <=> ADP + Orthophosphate + D-Alanyl-D-alanine (R01150, EC 6.3.2.4). Catalysed by D-alanine-D-alanine ligase: RE428_36940.
- D-Glutamate => UDP-N-acetylmuramoyl-L-alanyl-D-glutamate. ATP + UDP-N-acetylmuramoyl-L-alanine + D-Glutamate <=> ADP + Orthophosphate + UDP-N-acetylmuramoyl-L-alanyl-D-glutamate (R02783, EC 6.3.2.9). Catalysed by UDP-N-acetylmuramoylalanine--D-glutamate ligase: murD (RE428_36980).
- L-Glutamate <=> D-Glutamate (R00260, EC 5.1.1.3). Catalysed by glutamate racemase: murI (RE428_34770).
- LL-2,6-Diaminoheptanedioate <=> meso-2,6-Diaminoheptanedioate (R02735, EC 5.1.1.7). Catalysed by diaminopimelate epimerase: dapF (RE428_06410).
- meso-2,6-Diaminoheptanedioate => L-Lysine. meso-2,6-Diaminoheptanedioate <=> L-Lysine + CO2 (R00451, EC 4.1.1.20). Catalysed by diaminopimelate decarboxylase: lysA (RE428_06400).
